2-deoxy-D-ribose 1-phosphate degradation in Schleiferilactobacillus perolens DSM 12744

Class: Carbohydrate degradation. Proteins placed by automatic annotation (unreviewed entries).

Sub-pathway: D-glyceraldehyde 3-phosphate and acetaldehyde from 2-deoxy-alpha-D-ribose 1-phosphate
Step 2 of 2: deoxyribose-phosphate aldolase (EC 4.1.2.4). Genes: deoC (FD09_GL002767, A0A0R1MY47), deoC (FD09_GL000193, A0A0R1N2S2)
  2-deoxy-D-ribose 5-phosphate = D-glyceraldehyde 3-phosphate + acetaldehyde [RHEA:12821]
